One subsystem of AGORA2 Streptococcus pneumoniae 70585, a genome-scale metabolic model of Streptococcus pneumoniae 70585, version 2.01: 8 reactions and 11 genes.

- chorismate + L-glutamine → anthranilate + L-glutamate + H+ + Pyruvate in the cytosol. anthranilate synthase (EC 4.1.3.27), encoded by 488221.3.1943_2.peg or 488221.3.1944_1.peg.
- anthranilate + 5-Phospho-alpha-D-ribose 1-diphosphate → Diphosphate + N-(5-Phospho-D-ribosyl)anthranilate in the cytosol. anthranilate phosphoribosyltransferase (EC 2.4.2.18), encoded by 488221.3.1942_5.peg.
- N-(5-Phospho-D-ribosyl)anthranilate ⇌ 1-(2-Carboxyphenylamino)-1-deoxy-D-ribulose 5-phosphate in the cytosol. phosphoribosylanthranilate isomerase (EC 5.3.1.24), encoded by 488221.3.1940_6.peg.
- 1-(2-Carboxyphenylamino)-1-deoxy-D-ribulose 5-phosphate + H+ → C-(3-Indolyl)-glycerol 3-phosphate + CO2 + H2O in the cytosol. indole-3-glycerol-phosphate synthase (EC 4.1.1.48), encoded by 488221.3.1941_9.peg.
- C-(3-Indolyl)-glycerol 3-phosphate + L-serine → Glyceraldehyde 3-phosphate + H2O + L-tryptophan in the cytosol. tryptophan synthase (indoleglycerol phosphate) (EC 4.2.1.20), encoded by 488221.3.1938_10.peg or 488221.3.1939_11.peg.
- C-(3-Indolyl)-glycerol 3-phosphate ⇌ Glyceraldehyde 3-phosphate + Indole in the cytosol. (1S,2R)-1-C-(indol-3-yl)glycerol 3-phosphate (EC 4.2.1.20), encoded by SP70585_RS09305 and SP70585_RS09300.
- Indole + L-serine → H2O + L-tryptophan in the cytosol. tryptophan synthase (indole) (EC 4.2.1.122, 4.2.1.20), encoded by SP70585_RS09300 and SP70585_RS09305.
- chorismate + Ammonium → anthranilate + H2O + H+ + Pyruvate in the cytosol. anthranilate synthase 2 (EC 4.1.3.27), encoded by SP70585_RS09325 and SP70585_RS09330.

Genes: 488221.3.1942_5.peg, 488221.3.1943_2.peg, 488221.3.1944_1.peg, SP70585_RS09325, SP70585_RS09330, 488221.3.1941_9.peg, 488221.3.1940_6.peg, 488221.3.1938_10.peg, 488221.3.1939_11.peg, SP70585_RS09300, SP70585_RS09305

Subsystem: Tryptophan metabolism